2-O-alpha-Mannosyl-D-glycerate Degradation (SMP0488573, PW512225)

Organism: Campylobacter upsaliensis JV21
Category: Metabolite Pathway / Metabolic
Propagated by homology from SMP0002108

Summary:
2-O-α-Mannosyl-D-glycerate (MG; also named as Alpha-Mannosylglycerate) is an organic compound that will affect the osmosis in hyperthermophilic archaea and bacteria. In E.coli, 2-O-α-mannosyl-D-glycerate PTS permease (mngA) import MG into cell, and then phosphorylate MG to 2-O-(6-phospho-α-mannosyl)-D-glycerate by phosphocarrier protein HPr. 2-O-(6-phospho-α-mannosyl)-D-glycerate is converted to glyceric acid as well as mannose 6-phosphate by alpha-mannosidase mngB. Finally, glyceric acid is catalyzed to 2-Phospho-D-glyceric acid with ATP as energy source by Glycerate kinase 2. E.coli can't use MG as osmotic stress protection, but it can use MG as a carbon source.

Proteins:
Membrane protein

Genes in the diagram:
HMPREF9400_0209, pcrA, HMPREF9400_0110, HMPREF9400_0754

Compounds and other labels in the diagram:
2(α-D-Mannosyl)-D-glycerate; 2-O-(6-Phospho-α-mannosyl)-D-glycerate; 2-Phospho-D-glyceric acid; Adenosine diphosphate; Adenosine triphosphate; Gluconeogenesis; Glyceric acid; Hydrogen Ion; L-Malic acid; Mannose 6-phosphate; Protein; Water